Pathway: Tryptophan metabolism - Xanthomonas hydrangeae
KEGG pathway xhd00380
Organism: Xanthomonas hydrangeae (Prokaryotes > Bacteria > other Gammaproteobacteria > Xanthomonas)
Projected from a reference pathway through KEGG orthologs, so not all of it need apply to this organism.
Class: Metabolism > Amino acid metabolism

Tryptophan metabolism, tryptophan => kynurenine => 2-aminomuconate (module M00038, partly present)
1) L-Tryptophan => L-Formylkynurenine. L-Tryptophan + Oxygen <=> L-Formylkynurenine (R00678, EC 1.13.11.11). Catalysed by tryptophan 2,3-dioxygenase: kynA (LMG31886_04950).
2) L-Formylkynurenine => L-Kynurenine. Reaction R01959. No gene is listed for this step.
3) L-Kynurenine => 3-Hydroxy-L-kynurenine. L-Kynurenine + Oxygen + NADPH + H+ <=> 3-Hydroxy-L-kynurenine + NADP+ + H2O (R01960, EC 1.14.13.9). Catalysed by kynurenine 3-monooxygenase: kmo_1 (LMG31886_27260).
4) 3-Hydroxy-L-kynurenine => 3-Hydroxyanthranilate. 3-Hydroxy-L-kynurenine + H2O <=> 3-Hydroxyanthranilate + L-Alanine (R02668, EC 3.7.1.3). Catalysed by kynureninase: kynU (LMG31886_27250).
5) 3-Hydroxyanthranilate => 2-Amino-3-carboxymuconate semialdehyde. 3-Hydroxyanthranilate + Oxygen <=> 2-Amino-3-carboxymuconate semialdehyde (R02665, EC 1.13.11.6). Catalysed by 3-hydroxyanthranilate 3,4-dioxygenase: nbaC (LMG31886_27230).
6) 2-Amino-3-carboxymuconate semialdehyde => 2-Aminomuconate semialdehyde. Reaction R04323. No gene is listed for this step.
7) 2-Aminomuconate semialdehyde => 2-Aminomuconate. Reaction R03889. No gene is listed for this step.

Further reactions
  3-Hydroxyanthranilate => Cinnavalininate. 2 3-Hydroxyanthranilate + 4 Oxygen <=> Cinnavalininate + 2 Superoxide + 2 Hydrogen peroxide + 2 H+ (R02670, EC 1.11.1.21, 1.11.1.6). Catalysed by catalase: katE (LMG31886_31270), srpA (LMG31886_40950), katB (LMG31886_41430); catalase-peroxidase: katG (LMG31886_30290).
  Indole-3-acetaldehyde => Indole-3-acetate. Indole-3-acetaldehyde + NAD+ + H2O <=> Indole-3-acetate + NADH + H+ (R02678, EC 1.2.1.3). Catalysed by aldehyde dehydrogenase (NAD+): geoB (LMG31886_34610).
  (Indol-3-yl)acetamide => Indole-3-acetate. (Indol-3-yl)acetamide + H2O <=> Indole-3-acetate + Ammonia (R03096, EC 3.5.1.4). Catalysed by amidase: QRSL1 (LMG31886_33450).
  L-Formylkynurenine => Formylanthranilate. L-Formylkynurenine + H2O <=> Formylanthranilate + L-Alanine (R03936, EC 3.7.1.3). Catalysed by kynureninase: kynU.
  L-Kynurenine => Anthranilate. L-Kynurenine + H2O <=> Anthranilate + L-Alanine (R00987, EC 3.7.1.3). Catalysed by kynureninase: kynU.
  3-Hydroxykynurenamine => 4,8-Dihydroxyquinoline. 3-Hydroxykynurenamine + Oxygen <=> 4,8-Dihydroxyquinoline + Ammonia + Hydrogen peroxide (R04907, EC 1.4.3.4). Catalysed by monoamine oxidase: LMG31886_09550.
  2-Oxoadipate => Glutaryl-CoA. 2-Oxoadipate + CoA + NAD+ <=> Glutaryl-CoA + CO2 + NADH + H+ (R01933, EC 1.2.1.-). Catalysed by dihydrolipoyl dehydrogenase: lpd (LMG31886_27950), sthA (LMG31886_37460); 2-oxoglutarate dehydrogenase E2 component (dihydrolipoamide succinyltransferase): sucB (LMG31886_27940).
  Glutaryl-CoA => Crotonoyl-CoA. Glutaryl-CoA + Electron-transferring flavoprotein <=> Crotonoyl-CoA + Reduced electron-transferring flavoprotein + CO2 (R02488, EC 1.3.8.6). Catalysed by glutaryl-CoA dehydrogenase: bcd_2 (LMG31886_28360).
  Crotonoyl-CoA => (S)-3-Hydroxybutanoyl-CoA. (S)-3-Hydroxybutanoyl-CoA <=> Crotonoyl-CoA + H2O (R03026, EC 4.2.1.17). Catalysed by 3-hydroxyacyl-CoA dehydrogenase / enoyl-CoA hydratase / 3-hydroxybutyryl-CoA epimerase: fadJ (LMG31886_30080).
  (S)-3-Hydroxybutanoyl-CoA => Acetoacetyl-CoA. (S)-3-Hydroxybutanoyl-CoA + NAD+ <=> Acetoacetyl-CoA + NADH + H+ (R01975, EC 1.1.1.35). Catalysed by 3-hydroxyacyl-CoA dehydrogenase / enoyl-CoA hydratase / 3-hydroxybutyryl-CoA epimerase: fadJ.
  Acetoacetyl-CoA => Acetyl-CoA. 2 Acetyl-CoA <=> CoA + Acetoacetyl-CoA (R00238, EC 2.3.1.9). Catalysed by acetyl-CoA C-acetyltransferase: fadI (LMG31886_02310), thlA (LMG31886_29760).
  5-Hydroxykynurenamine => 4,6-Dihydroxyquinoline. 5-Hydroxykynurenamine + H2O + Oxygen <=> 4,6-Dihydroxyquinoline + Ammonia + Hydrogen peroxide + H2O (R04908, EC 1.4.3.4). Catalysed by monoamine oxidase: LMG31886_09550.
  Serotonin => 5-Hydroxyindoleacetaldehyde. Serotonin + H2O + Oxygen <=> 5-Hydroxyindoleacetaldehyde + Ammonia + Hydrogen peroxide (R02908, EC 1.4.3.4). Catalysed by monoamine oxidase: LMG31886_09550.
  5-Hydroxyindoleacetaldehyde => 5-Hydroxyindoleacetate. 5-Hydroxyindoleacetaldehyde + NAD+ + H2O <=> 5-Hydroxyindoleacetate + H+ + NADH (R04903, EC 1.2.1.3). Catalysed by aldehyde dehydrogenase (NAD+): geoB.
  Tryptamine => Indole-3-acetaldehyde. Tryptamine + H2O + Oxygen <=> Indole-3-acetaldehyde + Ammonia + Hydrogen peroxide (R02173, EC 1.4.3.4). Catalysed by monoamine oxidase: LMG31886_09550.
